UDP-N-acetyl-alpha-D-glucosamine biosynthesis in Rhodanobacter fulvus Jip2

Class: Nucleotide-sugar biosynthesis. Proteins placed by automatic annotation (unreviewed entries).

Sub-pathway: UDP-N-acetyl-alpha-D-glucosamine from N-acetyl-alpha-D-glucosamine 1-phosphate
Step 1 of 1: UDP-N-acetylglucosamine diphosphorylase (EC 2.7.7.23); glucosamine-1-phosphate N-acetyltransferase (EC 2.3.1.157). Genes: glmU (UU9_14525, I4VLD9)
  N-acetyl-alpha-D-glucosamine 1-phosphate + UTP + H(+) = UDP-N-acetyl-alpha-D-glucosamine + diphosphate [RHEA:13509]
  alpha-D-glucosamine 1-phosphate + acetyl-CoA = N-acetyl-alpha-D-glucosamine 1-phosphate + CoA + H(+) [RHEA:13725]
